# Cell division > cell cycle organisation > sister chromatid separation > cohesin loading > SCC2-SCC4 adherin complex > adherin (SCC2)

Organism: Manihot esculenta
Source: MapMan bin assignment (MapMan store resource 540)

Genes assigned to this bin (1):
- LOC110630284 (sister chromatid cohesion protein SCC2)

Identifier: 13.2.5.2.1.1
Parent bin: Cell division > cell cycle organisation > sister chromatid separation > cohesin loading > SCC2-SCC4 adherin complex
